Purine metabolism - Nanoarchaeum equitans
KEGG pathway neq00230
Organism: Nanoarchaeum equitans (Prokaryotes > Archaea > Nanobdellota > Nanoarchaeum)
Projected from a reference pathway through KEGG orthologs, so not all of it need apply to this organism.
Class: Metabolism > Nucleotide metabolism

## Adenine ribonucleotide biosynthesis, IMP => ADP,ATP (module M00049, partly present)
1. IMP => N6-(1,2-Dicarboxyethyl)-AMP. Reaction R01135. No gene is listed for this step.
2. N6-(1,2-Dicarboxyethyl)-AMP => AMP. Reaction R01083. No gene is listed for this step.
3. AMP <=> ADP. ATP + AMP <=> 2 ADP (R00127, EC 2.7.4.3). Catalysed by adenylate kinase: NEQ149; adenylate kinase: NEQ117.
4. ADP <=> ATP. ATP + NDP <=> ADP + Nucleoside triphosphate (R00331, EC 2.7.4.6). Catalysed by nucleoside-diphosphate kinase: NEQ307.

## Further reactions
  GDP <=> GTP. ATP + GDP <=> ADP + GTP (R00330, EC 2.7.4.6). Catalysed by nucleoside-diphosphate kinase: NEQ307.
  dAMP <=> dADP. ATP + dAMP <=> ADP + dADP (R01547, EC 2.7.4.3). Catalysed by adenylate kinase: NEQ149; adenylate kinase: NEQ117.
  dADP <=> dATP. ATP + dADP <=> ADP + dATP (R01137, EC 2.7.4.6). Catalysed by nucleoside-diphosphate kinase: NEQ307.
  ATP => dATP. ATP + Formate <=> dATP + CO2 + H2O (R11634, EC 1.1.98.6). Catalysed by ribonucleoside-triphosphate reductase (formate): NEQ345.
  dGDP <=> dGTP. ATP + dGDP <=> ADP + dGTP (R01857, EC 2.7.4.6). Catalysed by nucleoside-diphosphate kinase: NEQ307.
  dZDP => dZTP. dZDP + ATP <=> dZTP + ADP (R12853, EC 2.7.4.6). Catalysed by nucleoside-diphosphate kinase: NEQ307.
  GTP => dGTP. GTP + Formate <=> dGTP + CO2 + H2O (R11633, EC 1.1.98.6). Catalysed by ribonucleoside-triphosphate reductase (formate): NEQ345.
  IDP <=> ITP. ATP + IDP <=> ADP + ITP (R00722, EC 2.7.4.6). Catalysed by nucleoside-diphosphate kinase: NEQ307.
  dIDP <=> dITP. ATP + dIDP <=> ADP + dITP (R03530, EC 2.7.4.6). Catalysed by nucleoside-diphosphate kinase: NEQ307.
